# Starch and sucrose metabolism - Pseudomonas fitomaticsae
KEGG pathway pfit00500
Organism: Pseudomonas fitomaticsae (Prokaryotes > Bacteria > other Gammaproteobacteria > Pseudomonas)
Genes are placed on KEGG's reference pathway by orthology. The organism may not use every step.
Class: Metabolism > Carbohydrate metabolism

Trehalose biosynthesis, D-glucose-1P => trehalose (module M00565, partly present):
Step 1: D-Glucose 1-phosphate => ADP-glucose. Reaction R00948. No gene is listed for this step.
Step 2: ADP-glucose => Amylose. ADP-glucose + Amylose <=> ADP + Amylose (R02421, EC 2.4.1.21). Catalysed by starch synthase: glgA (KJY40_14525).
Step 3: Amylose <=> Starch (R02110, EC 2.4.1.18). Catalysed by 1,4-alpha-glucan branching enzyme: glgB (KJY40_14455).
Step 4: Starch => Maltodextrin. Starch + n H2O <=> (n+1) Maltodextrin (R11261, EC 3.2.1.68). Catalysed by isoamylase: glgX (KJY40_14500).
Step 5: Maltodextrin <=> 1-alpha-D-[(1->4)-alpha-D-Glucosyl](n-1)-alpha-D-glucopyranoside (R01824, EC 5.4.99.15). Catalysed by (1->4)-alpha-D-glucan 1-alpha-D-glucosylmutase: KJY40_14510.
Step 6: 1-alpha-D-[(1->4)-alpha-D-Glucosyl](n-1)-alpha-D-glucopyranoside => alpha,alpha-Trehalose. 1-alpha-D-[(1->4)-alpha-D-Glucosyl](n-1)-alpha-D-glucopyranoside + H2O <=> alpha,alpha-Trehalose + Maltodextrin (R11256, EC 3.2.1.141). Catalysed by maltooligosyltrehalose trehalohydrolase: treZ (KJY40_14520).

Glycogen degradation, glycogen => glucose-6P (module M00855, partly present):
Step 1: Starch => D-Glucose 1-phosphate. Starch + Orthophosphate <=> Amylose + D-Glucose 1-phosphate (R02111, EC 2.4.1.1). Catalysed by glycogen phosphorylase: KJY40_02715; 4-alpha-glucanotransferase: malQ (KJY40_14515).
Step 2: D-Glucose 1-phosphate <=> D-Glucose 6-phosphate (R08639, EC 5.4.2.2). Catalysed by phosphoglucomutase: pgm (KJY40_15070); phosphomannomutase / phosphoglucomutase: KJY40_00120.

Further reactions:
* D-Glucose 1-phosphate => UDP-glucose. UTP + D-Glucose 1-phosphate <=> Diphosphate + UDP-glucose (R00289, EC 2.7.7.9). Catalysed by UTP--glucose-1-phosphate uridylyltransferase: galU (KJY40_15910), galU (KJY40_19765).
* D-Glucose 1-phosphate => CDP-glucose. CTP + D-Glucose 1-phosphate <=> Diphosphate + CDP-glucose (R00956, EC 2.7.7.33). Catalysed by glucose-1-phosphate cytidylyltransferase: rfbF (KJY40_08905).
* D-Glucose => D-Glucose 6-phosphate. ATP + D-Glucose <=> ADP + D-Glucose 6-phosphate (R00299, EC 2.7.1.2). Catalysed by glucokinase: KJY40_23470.
* D-Glucose 6-phosphate <=> D-Fructose 6-phosphate (R00771, EC 5.3.1.9). Catalysed by glucose-6-phosphate isomerase: pgi (KJY40_25790).
* alpha-Maltose 1-phosphate => Amylose. alpha-Maltose 1-phosphate + Amylose(n) <=> Orthophosphate + Amylose(n+2) (R09994, EC 2.4.99.16). Catalysed by starch synthase (maltosyl-transferring): KJY40_14445.
* Cellobiose => D-Glucose. Cellobiose + H2O <=> 2 D-Glucose (R00306, EC 3.2.1.21). Catalysed by beta-glucosidase: bglX (KJY40_07650).
* Cellodextrin => Cellobiose + D-Glucose. Cellodextrin + (n-2) H2O <=> (n-2) D-Glucose + Cellobiose (R02887, EC 3.2.1.21). Catalysed by beta-glucosidase: bglX.
* Starch <=> Dextrin + Maltose (R02112, EC 3.2.1.1). Catalysed by maltose alpha-D-glucosyltransferase / alpha-amylase: treS (KJY40_14450).
* Maltose <=> alpha,alpha-Trehalose (R01557, EC 5.4.99.16). Catalysed by maltose alpha-D-glucosyltransferase / alpha-amylase: treS.
* Maltose => D-Glucose + Amylose. Amylose + n D-Glucose <=> n Maltose (R05196, EC 2.4.1.25). Catalysed by 4-alpha-glucanotransferase: malQ.
* Maltodextrin => Maltose. Maltodextrin + H2O <=> Maltose (R11262, EC 3.2.1.1). Catalysed by maltose alpha-D-glucosyltransferase / alpha-amylase: treS.
* D-Fructose => D-Fructose 6-phosphate. ATP + D-Fructose <=> ADP + D-Fructose 6-phosphate (R00760, EC 2.7.1.4). Catalysed by fructokinase: KJY40_14925.
* beta-D-Glucoside => D-Glucose. beta-D-Glucoside + H2O <=> D-Glucose + ROH (R03527, EC 3.2.1.21). Catalysed by beta-glucosidase: bglX.
